A KEGG organism pathway
Organism: Herbiconiux sp. L3-i23 (Prokaryotes > Bacteria > Actinomycetota > Herbiconiux)
Projected from a reference pathway through KEGG orthologs, so not all of it need apply to this organism.

Reaction sequence 1:
Step 1: L-Aspartate => 4-Phospho-L-aspartate. ATP + L-Aspartate <=> ADP + 4-Phospho-L-aspartate (R00480, EC 2.7.2.4). Catalysed by aspartate kinase: L3i23_02880.
Step 2: 4-Phospho-L-aspartate => L-Aspartate 4-semialdehyde. L-Aspartate 4-semialdehyde + Orthophosphate + NADP+ <=> 4-Phospho-L-aspartate + NADPH + H+ (R02291, EC 1.2.1.11). Catalysed by aspartate-semialdehyde dehydrogenase: asd (L3i23_02890).
Step 3: L-Aspartate 4-semialdehyde => (2S,4S)-4-Hydroxy-2,3,4,5-tetrahydrodipicolinate. L-Aspartate 4-semialdehyde + Pyruvate <=> (2S,4S)-4-Hydroxy-2,3,4,5-tetrahydrodipicolinate + H2O (R10147, EC 4.3.3.7). Catalysed by 4-hydroxy-tetrahydrodipicolinate synthase: dapA_1 (L3i23_09790).
Step 4: (2S,4S)-4-Hydroxy-2,3,4,5-tetrahydrodipicolinate => 2,3,4,5-Tetrahydrodipicolinate. 2,3,4,5-Tetrahydrodipicolinate + NAD+ + H2O <=> (2S,4S)-4-Hydroxy-2,3,4,5-tetrahydrodipicolinate + NADH + H+ (R04198, EC 1.17.1.8). Catalysed by 4-hydroxy-tetrahydrodipicolinate reductase: dapB (L3i23_09740). Alternatively: 2,3,4,5-Tetrahydrodipicolinate + NADP+ + H2O <=> (2S,4S)-4-Hydroxy-2,3,4,5-tetrahydrodipicolinate + NADPH + H+ (R04199, EC 1.17.1.8). Catalysed by 4-hydroxy-tetrahydrodipicolinate reductase: dapB.
Step 5: 2,3,4,5-Tetrahydrodipicolinate => N-Succinyl-2-L-amino-6-oxoheptanedioate. Succinyl-CoA + 2,3,4,5-Tetrahydrodipicolinate + H2O <=> CoA + N-Succinyl-2-L-amino-6-oxoheptanedioate (R04365, EC 2.3.1.117). Catalysed by 2,3,4,5-tetrahydropyridine-2,6-dicarboxylate N-succinyltransferase: dapD (L3i23_22480).
Step 6: N-Succinyl-2-L-amino-6-oxoheptanedioate <=> N-Succinyl-LL-2,6-diaminoheptanedioate. N-Succinyl-LL-2,6-diaminoheptanedioate + 2-Oxoglutarate <=> N-Succinyl-2-L-amino-6-oxoheptanedioate + L-Glutamate (R04475, EC 2.6.1.17). Catalysed by acetylornithine/N-succinyldiaminopimelate aminotransferase: argD (L3i23_10230); N-succinyldiaminopimelate aminotransferase: L3i23_21680.
Step 7: N-Succinyl-LL-2,6-diaminoheptanedioate => LL-2,6-Diaminoheptanedioate. N-Succinyl-LL-2,6-diaminoheptanedioate + H2O <=> Succinate + LL-2,6-Diaminoheptanedioate (R02734, EC 3.5.1.18). Catalysed by succinyl-diaminopimelate desuccinylase: L3i23_22470.
Step 8: LL-2,6-Diaminoheptanedioate <=> meso-2,6-Diaminoheptanedioate (R02735, EC 5.1.1.7). Catalysed by diaminopimelate epimerase: dapF (L3i23_09960).
Step 9: meso-2,6-Diaminoheptanedioate => L-Lysine. meso-2,6-Diaminoheptanedioate <=> L-Lysine + CO2 (R00451, EC 4.1.1.20). Catalysed by diaminopimelate decarboxylase: lysA (L3i23_07700).

Further reactions:
* 2-Oxoadipate <=> L-2-Aminoadipate. L-2-Aminoadipate + 2-Oxoglutarate <=> 2-Oxoadipate + L-Glutamate (R01939, EC 2.6.1.39). Catalysed by 2-aminoadipate transaminase: avtA (L3i23_29750).
* meso-2,6-Diaminoheptanedioate => UDP-N-acetylmuramoyl-L-alanyl-gamma-D-glutamyl-meso-2,6-diaminopimelate. ATP + UDP-N-acetylmuramoyl-L-alanyl-D-glutamate + meso-2,6-Diaminoheptanedioate <=> ADP + Orthophosphate + UDP-N-acetylmuramoyl-L-alanyl-gamma-D-glutamyl-meso-2,6-diaminopimelate (R02788, EC 6.3.2.13). Catalysed by UDP-N-acetylmuramoyl-L-alanyl-D-glutamate--2,6-diaminopimelate ligase: murE (L3i23_11750).
* UDP-N-acetylmuramoyl-L-alanyl-gamma-D-glutamyl-meso-2,6-diaminopimelate => UDP-N-acetylmuramoyl-L-alanyl-D-glutamyl-6-carboxy-L-lysyl-D-alanyl-D-alanine. ATP + UDP-N-acetylmuramoyl-L-alanyl-gamma-D-glutamyl-meso-2,6-diaminopimelate + D-Alanyl-D-alanine <=> ADP + Orthophosphate + UDP-N-acetylmuramoyl-L-alanyl-D-glutamyl-6-carboxy-L-lysyl-D-alanyl-D-alanine (R04617, EC 6.3.2.10). Catalysed by UDP-N-acetylmuramoyl-tripeptide--D-alanyl-D-alanine ligase: murF (L3i23_11760).
* L-Homoserine <=> L-Aspartate 4-semialdehyde. L-Homoserine + NAD+ <=> L-Aspartate 4-semialdehyde + NADH + H+ (R01773, EC 1.1.1.3). Catalysed by homoserine dehydrogenase: thrA (L3i23_07710).
* L-Homoserine <=> L-Aspartate 4-semialdehyde. L-Homoserine + NADP+ <=> L-Aspartate 4-semialdehyde + NADPH + H+ (R01775, EC 1.1.1.3). Catalysed by homoserine dehydrogenase: thrA.

Name of this pathway: Lysine biosynthesis - Herbiconiux sp. L3-i23
KEGG pathway heh00300
Class: Metabolism > Amino acid metabolism

Modules complete in this genome:
* Lysine biosynthesis, succinyl-DAP pathway, aspartate => lysine (M00016)
